UDP-alpha-D-glucuronate biosynthesis in Iodobacter ciconiae

Class: Nucleotide-sugar biosynthesis. Proteins placed by automatic annotation (unreviewed entries).

Sub-pathway: UDP-alpha-D-glucuronate from UDP-alpha-D-glucose
Step 1 of 1: UDP-glucose 6-dehydrogenase (EC 1.1.1.22). Genes: EJO50_10345 (A0A3S8ZTS5)
  UDP-alpha-D-glucose + 2 NAD(+) + H2O = UDP-alpha-D-glucuronate + 2 NADH + 3 H(+) [RHEA:23596]
